D-alanine biosynthesis in Enterococcus phoeniculicola ATCC BAA-412

Class: Amino-acid biosynthesis. Proteins placed by automatic annotation (unreviewed entries).

Sub-pathway: D-alanine from L-alanine
Step 1 of 1: alanine racemase (EC 5.1.1.1). Genes: UC3_02980 (R3W4T1)
  L-alanine = D-alanine [RHEA:20249]
